Butanoate metabolism in Aedoeadaptatus ivorii

Class: Lipid metabolism. Proteins placed by automatic annotation (unreviewed entries).

Member. Genes: scpC (NCTC13079_01324, A0A448V2X4)
  butanoate + acetyl-CoA = butanoyl-CoA + acetate [RHEA:30071]
Other members. Genes: paaH (NCTC13079_01503, A0A3S5F7Z3)
